Peptidoglycan biosynthesis in Rhizobium rosettiformans

Class: Cell wall biogenesis. Proteins placed by automatic annotation (unreviewed entries).

Member: D-alanine--D-alanine ligase (EC 6.3.2.4). Genes: ddl (HNR26_004442, A0A7W8HU48)
  2 D-alanine + ATP = D-alanyl-D-alanine + ADP + phosphate + H(+) [RHEA:11224]
Member: UDP-N-acetylmuramate dehydrogenase (EC 1.3.1.98). Genes: murB (HNR26_004159, A0A7W8MF54)
  UDP-N-acetyl-alpha-D-muramate + NADP(+) = UDP-N-acetyl-3-O-(1-carboxyvinyl)-alpha-D-glucosamine + NADPH + H(+) [RHEA:12248]
Member: glutamate racemase (EC 5.1.1.3). Genes: murI (HNR26_003127, A0A7W8ME99)
  L-glutamate = D-glutamate [RHEA:12813]
Member: UDP-N-acetylmuramoyl-L-alanine--D-glutamate ligase (EC 6.3.2.9). Genes: murD (HNR26_004155, A0A7W8HV82)
  UDP-N-acetyl-alpha-D-muramoyl-L-alanine + D-glutamate + ATP = UDP-N-acetyl-alpha-D-muramoyl-L-alanyl-D-glutamate + ADP + phosphate + H(+) [RHEA:16429]
Member: UDP-N-acetylglucosamine 1-carboxyvinyltransferase (EC 2.5.1.7). Genes: murA (HNR26_004575, A0A7W8HUF9)
  phosphoenolpyruvate + UDP-N-acetyl-alpha-D-glucosamine = UDP-N-acetyl-3-O-(1-carboxyvinyl)-alpha-D-glucosamine + phosphate [RHEA:18681]
Member: UDP-N-acetylmuramate--L-alanine ligase (EC 6.3.2.8). Genes: murC (HNR26_004158, A0A7W8HTL7)
  UDP-N-acetyl-alpha-D-muramate + L-alanine + ATP = UDP-N-acetyl-alpha-D-muramoyl-L-alanine + ADP + phosphate + H(+) [RHEA:23372]
Member: UDP-N-acetylmuramoyl-L-alanyl-D-glutamate--2,6-diaminopimelate ligase (EC 6.3.2.13). Genes: murE (HNR26_004152, A0A7W8HU08)
  UDP-N-acetyl-alpha-D-muramoyl-L-alanyl-D-glutamate + meso-2,6-diaminopimelate + ATP = UDP-N-acetyl-alpha-D-muramoyl-L-alanyl-gamma-D-glutamyl-meso-2,6-diaminopimelate + ADP + phosphate + H(+) [RHEA:23676]
Member: peptidoglycan glycosyltransferase (EC 2.4.99.28). Genes: HNR26_000314 (A0A7W8HLG2), mtgA (HNR26_001696, A0A7W8HQV4), HNR26_002028 (A0A7W8HR41), HNR26_003424 (A0A7W8HS83), HNR26_003778 (A0A7W8HT68)
  [GlcNAc-(1->4)-Mur2Ac(oyl-L-Ala-gamma-D-Glu-L-Lys-D-Ala-D-Ala)](n)-di-trans,octa-cis-undecaprenyl diphosphate + beta-D-GlcNAc-(1->4)-Mur2Ac(oyl-L-Ala-gamma-D-Glu-L-Lys-D-Ala-D-Ala)-di-trans,octa-cis-undecaprenyl diphosphate = [GlcNAc-(1->4)-Mur2Ac(oyl-L-Ala-gamma-D-Glu-L-Lys-D-Ala-D-Ala)](n+1)-di-trans,octa-cis-undecaprenyl diphosphate + di-trans,octa-cis-undecaprenyl diphosphate + H(+) [RHEA:23708]
Member: UDP-N-acetylmuramoyl-tripeptide--D-alanyl-D-alanine ligase (EC 6.3.2.10). Genes: murF (HNR26_004153, A0A7W8HTM4)
  D-alanyl-D-alanine + UDP-N-acetyl-alpha-D-muramoyl-L-alanyl-gamma-D-glutamyl-meso-2,6-diaminopimelate + ATP = UDP-N-acetyl-alpha-D-muramoyl-L-alanyl-gamma-D-glutamyl-meso-2,6-diaminopimeloyl-D-alanyl-D-alanine + ADP + phosphate + H(+) [RHEA:28374]
Member: phospho-N-acetylmuramoyl-pentapeptide-transferase (EC 2.7.8.13). Genes: mraY (HNR26_004154, A0A7W8HTL8)
  UDP-N-acetyl-alpha-D-muramoyl-L-alanyl-gamma-D-glutamyl-meso-2,6-diaminopimeloyl-D-alanyl-D-alanine + di-trans,octa-cis-undecaprenyl phosphate = di-trans,octa-cis-undecaprenyl diphospho-N-acetyl-alpha-D-muramoyl-L-alanyl-D-glutamyl-meso-2,6-diaminopimeloyl-D-alanyl-D-alanine + UMP [RHEA:28386]
Member: undecaprenyldiphospho-muramoylpentapeptide beta-N-acetylglucosaminyltransferase (EC 2.4.1.227). Genes: murG (HNR26_004157, A0A7W8HVK0)
  di-trans,octa-cis-undecaprenyl diphospho-N-acetyl-alpha-D-muramoyl-L-alanyl-D-glutamyl-meso-2,6-diaminopimeloyl-D-alanyl-D-alanine + UDP-N-acetyl-alpha-D-glucosamine = di-trans,octa-cis-undecaprenyl diphospho-[N-acetyl-alpha-D-glucosaminyl-(1->4)]-N-acetyl-alpha-D-muramoyl-L-alanyl-D-glutamyl-meso-2,6-diaminopimeloyl-D-alanyl-D-alanine + UDP + H(+) [RHEA:31227]
Other members. Genes: HNR26_000427 (A0A7W8HLN0), HNR26_000230 (A0A7W8HLS0), HNR26_000737 (A0A7W8HM74), HNR26_000736 (A0A7W8HMH9), HNR26_001451 (A0A7W8HP25), HNR26_001815 (A0A7W8HPR1), murJ (HNR26_002264, A0A7W8HQA7), HNR26_003718 (A0A7W8HT25), HNR26_004123 (A0A7W8HTK7), HNR26_003273 (A0A7W8HTV0), HNR26_003280 (A0A7W8HTX7), HNR26_004366 (A0A7W8HTZ1), HNR26_004367 (A0A7W8HTZ2), HNR26_004370 (A0A7W8HVW9), HNR26_000040 (A0A7W8MAS1), HNR26_000428 (A0A7W8MBH7), HNR26_001462 (A0A7W8MCP6), HNR26_003079 (A0A7W8MD65), HNR26_004451 (A0A7W8MEM9), HNR26_004694 (A0A7W8MEV5)
